# Vitamin B6 metabolism - Halapricum desulfuricans
KEGG pathway hds00750
Organism: Halapricum desulfuricans (Prokaryotes > Archaea > Methanobacteriota > Halapricum)
Genes are placed on KEGG's reference pathway by orthology. The organism may not use every step.
Class: Metabolism > Metabolism of cofactors and vitamins

Reactions
D-Ribose 5-phosphate + D-Glyceraldehyde 3-phosphate + L-Glutamine => Pyridoxal phosphate. D-Ribose 5-phosphate + D-Glyceraldehyde 3-phosphate + L-Glutamine <=> Pyridoxal phosphate + L-Glutamate + 3 H2O + Orthophosphate (R10089, EC 4.3.3.6). Catalysed by pyridoxal 5'-phosphate synthase pdxS subunit: snz1 (HSR122_1325); pyridoxal 5'-phosphate synthase pdxT subunit: pdx2 (HSR122_2818).
O-Phospho-4-hydroxy-L-threonine => 4-Hydroxy-L-threonine. O-Phospho-4-hydroxy-L-threonine + H2O <=> 4-Hydroxy-L-threonine + Orthophosphate (R05086, EC 4.2.3.1). Catalysed by threonine synthase: thrC (HSR122_2297), thrC2 (HSR122_2392), thrC3 (HSR122_2926).
Pyridoxine <=> Pyridoxal. Pyridoxine + NADP+ <=> Pyridoxal + NADPH + H+ (R01708, EC 1.1.1.65). Catalysed by pyridoxine 4-dehydrogenase: ara13 (HSR122_1223).

Modules complete in this genome
Pyridoxal phosphate biosynthesis, R5P + glyceraldehyde-3P + glutamine => pyridoxal-P (M00916)
